One subsystem of EMBL GEMs Pelagibaca abyssi JLT2014, a genome-scale metabolic model of Pelagibaca abyssi JLT2014: 3 reactions and 2 genes.
The model file names no subsystems; reactions are grouped by the subsystem or pathway that their identifiers have in BiGG, VMH, KEGG or MetaCyc, so a group may be only a fragment of its pathway.

1. Quinon:iron(III) oxidoreductase
   2 Fe3+ [extracellular space] + Ubiquinol [cytosol] → 2 Fe2+ [extracellular space] + 2 H+ [extracellular space] + Ubiquinone [cytosol]

2. Cytochrome b Cytochrome c electron transfer
   Ferrocytochrome c C42H53FeN8O6S2 + Ferricytochrome c ⇌ Ferricytochrome b + Ferrocytochrome C  (cytosol)
   Genes: WP_076705909.1

3. Cytochrome b Menaquinone oxidoreductase
   Menaquinol 8 [cytosol] + 2 Ferricytochrome b [cytosol] → Menaquinone 8 [cytosol] + 2 H+ [periplasm] + 2 Ferrocytochrome c C42H53FeN8O6S2 [cytosol]
   Genes: WP_076704647.1

Subsystem: Energy Metabolism